Organism: Zea mays

Ligands in cell-cell communication lists:
- A0A3L6DUG9: listed by PlantPhoneDB; from orthologs
- B4FV48: listed by PlantPhoneDB; from orthologs
- B6T883: listed by PlantPhoneDB; from orthologs
- cc4: listed by PlantPhoneDB; from orthologs

Receptor: B6STR9